BOLA1: predicted functional interactions
Reactome functional interaction network. Organism: Homo sapiens.

- BOLA1 has a predicted functional interaction (classifier score) with BOLA3 (0.88), GLRX3 (0.91), TXNRD3 (0.89).